Pentose phosphate pathway in Botrytis elliptica

Class: Carbohydrate degradation. Proteins placed by automatic annotation (unreviewed entries).

Sub-pathway: D-ribose 5-phosphate from D-ribulose 5-phosphate (non-oxidative stage)
Step 1 of 1: ribose-5-phosphate isomerase (EC 5.3.1.6). Genes: BELL_0410g00010 (A0A4Z1JVG5)
  aldehydo-D-ribose 5-phosphate = D-ribulose 5-phosphate [RHEA:14657]

Sub-pathway: D-glyceraldehyde 3-phosphate and beta-D-fructose 6-phosphate from D-ribose 5-phosphate and D-xylulose 5-phosphate (non-oxidative stage)
Step 2 of 3: transaldolase (EC 2.2.1.2). Genes: BELL_0346g00140 (A0A4Z1JJG3), BELL_0269g00060 (A0A4Z1JMP3)
  D-sedoheptulose 7-phosphate + D-glyceraldehyde 3-phosphate = D-erythrose 4-phosphate + beta-D-fructose 6-phosphate [RHEA:17053]

Sub-pathway: D-ribulose 5-phosphate from D-glucose 6-phosphate (oxidative stage)
Step 1 of 3: glucose-6-phosphate dehydrogenase (NADP(+)) (EC 1.1.1.49); glucose-6-phosphate dehydrogenase [NAD(P)(+)] (EC 1.1.1.363). Genes: BELL_0517g00090 (A0A4Z1JKX9)
  D-glucose 6-phosphate + NADP(+) = 6-phospho-D-glucono-1,5-lactone + NADPH + H(+) [RHEA:15841]
Step 2 of 3: 6-phosphogluconolactonase (EC 3.1.1.31). Genes: BELL_0901g00010 (A0A4Z1JDL8)
  6-phospho-D-glucono-1,5-lactone + H2O = 6-phospho-D-gluconate + H(+) [RHEA:12556]
Step 3 of 3: phosphogluconate dehydrogenase (NADP(+)-dependent, decarboxylating) (EC 1.1.1.44). Genes: BELL_0662g00070 (A0A4Z1JND5)
  6-phospho-D-gluconate + NADP(+) = D-ribulose 5-phosphate + CO2 + NADPH [RHEA:10116]

Sub-pathway: D-xylulose 5-phosphate from D-ribulose 5-phosphate (non-oxidative stage)
Step 1 of 1: ribulose-phosphate 3-epimerase (EC 5.1.3.1). Genes: BELL_0034g00320 (A0A4Z1K0T7)
  D-ribulose 5-phosphate = D-xylulose 5-phosphate [RHEA:13677]

Not placed at a step:
Other members. Genes: BELL_0110g00050 (A0A4Z1K1N6)
